One subsystem of 2697499.4 (emmamglass/ProbioticsAndWomensHealth), a genome-scale metabolic model of Dietzia massiliensis: 28 reactions and 39 genes.
The model file names no subsystems; reactions are grouped by the subsystem or pathway that their identifiers have in BiGG, VMH, KEGG or MetaCyc, so a group may be only a fragment of its pathway.
Identifiers like ara:Arad_7052 are KEGG genes, often of other species, which seem to stand in for this genome's matching genes.

- gamma-L-Glutamylputrescine + H2O + O2 -> gamma-glutamyl-gamma-butyraldehyde + NH3 + H2O2 in the cytosol. rxn05124 (EC 1.4.3.-, 1.4.3.M3), encoded by ara:Arad_7052.
- 4-Guanidinobutanamide + H2O -> 4-Guanidinobutanoate + NH3 in the cytosol. 4-Guanidinobutanamide amidohydrolase (EC 3.5.1.4), encoded by mvq:MYVA_1393 or dit:C3V38_13565 or lagg:B0E33_10030 or dit:C3V38_01200 or dlu:A6035_03035 or fbt:D770_25305.
- trans-4-Hydroxy-L-proline + NAD <-> 3-Hydroxy-L-1-pyrroline-5-carboxylate + NADH + 2 H+ in the cytosol. HPROa (EC 1.5.1.2), encoded by acij:JS278_00711 or dlu:A6035_13325.
- NADP + trans-4-Hydroxy-L-proline <-> NADPH + 2 H+ + 3-Hydroxy-L-1-pyrroline-5-carboxylate in the cytosol. L-hydroxyproline dehydrogenase (NADP) (EC 1.5.1.2), encoded by acij:JS278_00711 or dlu:A6035_13325.
- (R)-Lipoic acid + 5-Aminopentanoate <-> D-Proline + Dihydrolipoate in the cytosol. 5-Aminopentanoate:lipoate oxidoreductase (cyclizing) (EC 1.21.4.1), encoded by mdu:MDUV_00200 or dit:C3V38_04140 or sbh:SBI_01547.
- N4-Acetylaminobutanal + H2O + NAD <-> 4-Acetamidobutanoate + NADH + 2 H+ in the cytosol. N4-Acetylaminobutanal:NAD+ oxidoreductase (EC 1.2.1.3), encoded by dit:C3V38_04240 or sld:T261_0279 or lkm:EFP84_06865.
- 4-Aminobutanal + H2O + NADP <-> GABA + NADPH + 2 H+ in the cytosol. 4-Aminobutyraldehyde:NAD+ oxidoreductase (EC 1.2.1.3), encoded by dit:C3V38_04240 or sld:T261_0279 or lkm:EFP84_06865.
- H2O + NAD + 4-Aminobutanal <-> NADH + 2 H+ + GABA in the cytosol. 1-pyrroline dehydrogenase (EC 1.2.1.-, 1.2.1.19, 1.2.1.3), encoded by dit:C3V38_04240 or sld:T261_0279 or lkm:EFP84_06865.
- Urea + ATP + H2CO3 <-> ADP + Phosphate + H+ + Allophanate in the cytosol. Urea:carbon-dioxide ligase (ADP-forming) (EC 6.3.4.6), encoded by cmi:CMM_0120 or dit:C3V38_06975.
- Allophanate + H2O + 3 H+ -> 2 CO2 + 2 NH3 in the cytosol. Urea-1-carboxylate amidohydrolase (EC 3.5.1.54), encoded by dit:C3V38_06980 or acb:A1S_1269 or ndp:E2C04_14660.
- Creatinine + H2O + H+ <-> N-Methylhydantoin + NH3 in the cytosol. Creatinine iminohydrolase (EC 3.5.4.1, 3.5.4.21), encoded by sfa:Sfla_2548.
- NH3 + 2,5-Dioxopentanoate -> 1-Pyrroline-4-hydroxy-2-carboxylate + H2O + H+ in the cytosol. 1-Pyrroline-4-hydroxy-2-carboxylate aminohydrolase (decyclizing) (EC 3.5.4.22), encoded by ncb:C0V82_25895.
- Creatinine + H2O <-> Creatine in the cytosol. Creatinine amidohydrolase (EC 3.5.2.10), encoded by dpc:A6048_12160.
- (2S,4R)-2-amino-4-hydroxypentanedioate + 2-Oxoglutarate <-> (2R)-2-hydroxy-4-oxopentanedioate + L-Glutamate in the cytosol. L-erythro-4-Hydroxyglutamate:2-oxoglutarate aminotransferase (EC 2.6.1.1, 2.6.1.23), encoded by dde:Dde_3596.
- N-Acetylornithine + L-Glutamate <-> N-Acetyl-L-glutamate + Ornithine in the cytosol. 2-N-acetyl-L-ornithine:L-glutamate N-acetyltransferase (EC 2.3.1.35), encoded by dit:C3V38_04305.
- Ornithine -> L-Proline + NH3 in the cytosol. L-Ornithine Ammonia-Lyase (Cyclizing; L-Proline-Forming) (EC 4.3.1.12), encoded by pac:PPA1289.
- L-Proline + NADP <-> 1-Pyrroline-5-carboxylate + NADPH + 2 H+ in the cytosol. 1-pyrroline-5-carboxylate reductase (EC 1.5.1.2), encoded by acij:JS278_00711 or dlu:A6035_13325.
- NAD + L-Proline <-> NADH + 2 H+ + 1-Pyrroline-5-carboxylate in the cytosol. 1-pyrroline-5-carboxylate reductase (EC 1.5.1.2), encoded by acij:JS278_00711 or dlu:A6035_13325.
- L-Proline -> D-Proline in the cytosol. Proline Racemase (EC 5.1.1.4), encoded by hdi:HDIA_0807.
- Ornithine + Carbamoylphosphate -> Citrulline + Phosphate + H+ in the cytosol. Carbamoyl-phosphate:L-ornithine carbamoyltransferase (EC 2.1.3.3), encoded by dlu:A6035_07085.
- ATP + N-Acetyl-L-glutamate <-> ADP + n-acetylglutamyl-phosphate in the cytosol. ACETYLGLUTKIN-RXN (EC 2.7.2.8), encoded by dit:C3V38_12895.
- n-acetylglutamyl-phosphate + NADPH + H+ <-> 2-Acetamido-5-oxopentanoate + NADP + Phosphate in the cytosol. N-Acetyl-G-Glutamyl-Phosphate Reductase, Irreversible, Mitochondrial (EC 1.2.1.38), encoded by dlu:A6035_07065.
- 2-Oxoglutarate + N-Acetylornithine <-> L-Glutamate + 2-Acetamido-5-oxopentanoate in the cytosol. 2-N-acetyl-L-ornithine:2-oxoglutarate 5-aminotransferase (EC 2.6.1.11), encoded by dit:C3V38_12900.
- Acetyl-CoA + L-Glutamate -> CoA + H+ + N-Acetyl-L-glutamate in the cytosol. Amino-Acid N-Acetyltransferase (EC 2.3.1.1), encoded by dit:C3V38_04305 or dit:C3V38_03440 or bgg:CFK41_07195.
- ATP + L-Glutamate <-> ADP + L-Glutamyl 5-phosphate in the cytosol. ATP-L-glutamate 5-phosphotransferase (EC 2.7.2.11), encoded by dit:C3V38_11415.
- L-Glutamyl 5-phosphate + NADPH + H+ -> L-Glutamate5-semialdehyde + NADP + Phosphate in the cytosol. Glutamate-5-Semialdehyde Dehydrogenase, Glyoxysome (EC 1.2.1.41), encoded by dit:C3V38_11465.
- N-Carbamoylputrescine + H2O + 2 H+ -> CO2 + NH3 + Putrescine in the cytosol. N-Carbamoylputrescine amidohydrolase (EC 3.5.1.53), encoded by mad:HP15_p187g31.
- Acetyl-CoA + Putrescine -> N-Acetylputrescine + CoA + H+ in the cytosol. Acetyl-Coa:Putrescine N-Acetyltransferase (EC 2.3.1.57), encoded by psee:FRP1_19440 or nac:AQV86_03820 or rrd:RradSPS_2327.

Subsystem: Arginine and proline metabolism